8128 (GEMsforTrophicLevels): Transport reactions (part 12 of 19)
Organism: Oreochromis niloticus
3917 reactions and 719 genes.

2380. HMR_7985
   16-glucuronide-estriol [cytosol] <-> 16-glucuronide-estriol [endoplasmic reticulum]

2381. HMR_7988
   5-alpha-dihydrotestosterone [cytosol] <-> 5-alpha-dihydrotestosterone [endoplasmic reticulum]

2382. HMR_7989
   5alpha-dihydrotestosterone-glucuronide [cytosol] <-> 5alpha-dihydrotestosterone-glucuronide [endoplasmic reticulum]

2383. HMR_8030
   N6,N6,N6-trimethyl-L-lysine [endoplasmic reticulum] -> N6,N6,N6-trimethyl-L-lysine [cytosol]

2384. Transport of N6, N6, N6-Trimethyl-L-Lysine, Diffusion
   N6,N6,N6-trimethyl-L-lysine [cytosol] <-> N6,N6,N6-trimethyl-L-lysine [extracellular]

2385. HMR_8058
   ebastine [cytosol] <-> ebastine [endoplasmic reticulum]

2386. HMR_8060
   hydroxylated-ebastine [cytosol] <-> hydroxylated-ebastine [endoplasmic reticulum]

2387. HMR_8234
   sphingosine-1-phosphate [cytosol] <-> sphingosine-1-phosphate [endoplasmic reticulum]

2388. HMR_8236
   sphingosine [cytosol] <-> sphingosine [endoplasmic reticulum]

2389. HMR_8239
   sphinganine-1-phosphate [cytosol] <-> sphinganine-1-phosphate [endoplasmic reticulum]

2390. HMR_8347
   L-gulono-1,4-lactone [cytosol] -> L-gulono-1,4-lactone [endoplasmic reticulum]

2391. HMR_8350
   D-glucurono-6,3-lactone [cytosol] <-> D-glucurono-6,3-lactone [endoplasmic reticulum]

2392. HMR_8351
   L-gulonate [endoplasmic reticulum] -> L-gulonate [cytosol]

2393. HMR_8358
   acetaldehyde [cytosol] <-> acetaldehyde [endoplasmic reticulum]

2394. HMR_8382
   glucosaminyl-acylphosphatidylinositol [cytosol] -> glucosaminyl-acylphosphatidylinositol [endoplasmic reticulum]

2395. HMR_8594
   androsterone [cytosol] <-> androsterone [endoplasmic reticulum]

2396. HMR_8651
   carbamoyl-phosphate [cytosol] + Pi [cytosol] + PPi [cytosol] <-> carbamoyl-phosphate [endoplasmic reticulum] + Pi [endoplasmic reticulum] + PPi [endoplasmic reticulum]

2397. HMR_8681
   corticosterone [cytosol] <-> corticosterone [endoplasmic reticulum]

2398. HMR_8715
   retinoyl-glucuronide [endoplasmic reticulum] -> retinoyl-glucuronide [cytosol]

2399. HMR_8714
   retinoyl-glucuronide [cytosol] -> retinoyl-glucuronide [extracellular]

2400. HMR_8716
   13-cis-retinoate [cytosol] -> 13-cis-retinoate [endoplasmic reticulum]

2401. HMR_8719
   13-cis-retinoyl-glucuronide [endoplasmic reticulum] -> 13-cis-retinoyl-glucuronide [cytosol]

2402. HMR_8718
   13-cis-retinoyl-glucuronide [cytosol] -> 13-cis-retinoyl-glucuronide [extracellular]

2403. HMR_8851
   testosterone glucuronide [cytosol] <-> testosterone glucuronide [endoplasmic reticulum]

2404. HMR_8855
   thromboxane A2 [cytosol] <-> thromboxane A2 [endoplasmic reticulum]

2405. HMR_8906
   4-hydroxy-17beta-estradiol [cytosol] <-> 4-hydroxy-17beta-estradiol [endoplasmic reticulum]

2406. HMR_8919
   mannose [endoplasmic reticulum] -> mannose [cytosol]

2407. HMR_8921
   methanol [cytosol] <-> methanol [endoplasmic reticulum]

2408. HMR 9625
   1,2-diacylglycerol-LD-PE pool [endoplasmic reticulum] -> 1,2-diacylglycerol-LD-PE pool [cytosol]

2409. HMR 9627
   LacCer pool [endoplasmic reticulum] <-> LacCer pool [cytosol]

2410. HMR 9640
   LacCer pool [cytosol] <-> LacCer pool [extracellular]

2411. HMR_8202
   LacCer pool [cytosol] <-> LacCer pool [lysosome]

2412. HMR_8145
   LacCer pool [cytosol] <-> LacCer pool [Golgi apparatus]

2413. HMR 9628
   GSSG [endoplasmic reticulum] <-> GSSG [cytosol]

2414. Oxidized Glutathione Irreversible Active Transport (Rbc)
   ATP [cytosol] + GSSG [cytosol] + H2O [cytosol] -> ADP [cytosol] + GSSG [extracellular] + H+ [cytosol] + Pi [cytosol]
   Evidence: PMID 21749716

2415. HMR 9629
   gpi_sig [endoplasmic reticulum] <-> gpi_sig [cytosol]

2416. HMR 9635
   gpi_sig [cytosol] <-> gpi_sig [extracellular]

2417. HMR 9630
   m3gacpail_prot heparan sulfate [endoplasmic reticulum] <-> m3gacpail_prot heparan sulfate [cytosol]

2418. HMR 9658
   m3gacpail_prot heparan sulfate [cytosol] <-> m3gacpail_prot heparan sulfate [extracellular]

2419. HMR 9631
   mem2emgacpail_prot heparan sulfate [endoplasmic reticulum] <-> mem2emgacpail_prot heparan sulfate [cytosol]

2420. HMR 9663
   mem2emgacpail_prot heparan sulfate [cytosol] <-> mem2emgacpail_prot heparan sulfate [extracellular]

2421. HMR_9632
   dem2emgacpail_prot heparan sulfate [endoplasmic reticulum] <-> dem2emgacpail_prot heparan sulfate [cytosol]

2422. HMR_9654
   dem2emgacpail_prot heparan sulfate [cytosol] <-> dem2emgacpail_prot heparan sulfate [extracellular]

2423. HMR_9633
   dgpi_prot heparan sulfate [endoplasmic reticulum] <-> dgpi_prot heparan sulfate [cytosol]

2424. HMR_9653
   dgpi_prot heparan sulfate [cytosol] <-> dgpi_prot heparan sulfate [extracellular]

2425. HMR 9634
   ethanolamine-phosphate [endoplasmic reticulum] <-> ethanolamine-phosphate [cytosol]

2426. Transport of Ethanolamine Phosphate
   ethanolamine-phosphate [extracellular] <-> ethanolamine-phosphate [cytosol]

2427. HMR 9716
   deoxycholoyl-CoA [endoplasmic reticulum] <-> deoxycholoyl-CoA [cytosol]

2428. HMR_1836
   deoxycholoyl-CoA [cytosol] <-> deoxycholoyl-CoA [peroxisome]

2429. HMR_9724
   phosphatidate-LD-PC pool [endoplasmic reticulum] -> phosphatidate-LD-PC pool [cytosol]

2430. HMR_9732
   glycophosphatidylinositol-(GPI)-anchored-protein-precursor [endoplasmic reticulum] <-> glycophosphatidylinositol-(GPI)-anchored-protein-precursor [cytosol]

2431. HMR_9731
   glycophosphatidylinositol-(GPI)-anchored-protein-precursor [cytosol] <-> glycophosphatidylinositol-(GPI)-anchored-protein-precursor [extracellular]

2432. 10-Formyltetrahydrofolate Mitochondrial Transport via Diffusion
   10-formyl-THF [cytosol] <-> 10-formyl-THF [mitochondria]
   Evidence: PMID 11375437

2433. 5-Hydroxy-L-Tryptophan Secretion via Secretory Vesicle (ATP Driven), EC 1.13.11.52
   5-hydroxy-L-tryptophan [cytosol] + ATP [cytosol] + H2O [cytosol] -> 5-hydroxy-L-tryptophan [extracellular] + ADP [cytosol] + H+ [cytosol] + Pi [cytosol]
   Genes: slc18a1 or slc18a2
   Evidence: PMID 12827358, 15383652

2434. Cholesterol Precursor Intracellular Transport
   provitamin D3 [endoplasmic reticulum] <-> provitamin D3 [cytosol]

2435. Transport of Cholesta-5, 7-Dien-3Beta-Ol, Active Transport, EC 3.1.1.4
   ATP [cytosol] + H2O [cytosol] + provitamin D3 [cytosol] -> ADP [cytosol] + H+ [cytosol] + Pi [cytosol] + provitamin D3 [extracellular]

2436. Transport of Cholesta-5, 7-Dien-3Beta-Ol, Diffusion, EC 3.1.1.4
   provitamin D3 [cytosol] <-> provitamin D3 [extracellular]

2437. Acetyl Coenzyme A Transport
   acetyl-CoA [cytosol] <-> acetyl-CoA [endoplasmic reticulum]
   Genes: slc33a1

2438. Fatty Acid Intracellular Transport
   (7Z,10Z,13Z,16Z)-docosatetraenoyl-CoA [cytosol] <-> (7Z,10Z,13Z,16Z)-docosatetraenoyl-CoA [peroxisome]

2439. Adrenaline Secretion via Secretory Vesicle (ATP Driven)
   adrenaline [cytosol] + ATP [cytosol] + H2O [cytosol] -> ADP [cytosol] + adrenaline [extracellular] + H+ [cytosol] + Pi [cytosol]
   Genes: slc18a1 or slc18a2
   Evidence: PMID 12827358, 15383652

2440. V-Type ATPase, H+ Transporting, Lysosomal, EC 3.6.3.14
   ATP [cytosol] + H2O [cytosol] -> ADP [cytosol] + H+ [lysosome] + Pi [cytosol]
   Genes: (((atp6v0ca or atp6v0cb) and atp6v0e1 and LOC100703579 and atp6v0b) or ((atp6v0ca or atp6v0cb) and (atp6v0a2a or atp6v0a2b) and atp6v0e1 and LOC100703579 and atp6v0b) or ((atp6v0ca or atp6v0cb) and LOC100705898 and atp6v0e1 and atp6v0b) or ((atp6v0ca or atp6v0cb) and (atp6v0a1a or atp6v0a1b) and atp6v0e1 and LOC100703579 and atp6v0b) or ((atp6v0ca or atp6v0cb) and (atp6v0a1a or atp6v0a1b) and LOC100705898 and atp6v0e1 and atp6v0b) or ((atp6v0ca or atp6v0cb) and tcirg1b and LOC100705898 and atp6v0e1 and atp6v0b) or ((atp6v0ca or atp6v0cb) and (atp6v0a2a or atp6v0a2b) and LOC100705898 and atp6v0e1 and atp6v0b) or ((atp6v0ca or atp6v0cb) and tcirg1b and atp6v0e1 and LOC100703579 and atp6v0b)) and (((LOC100710668 or atp6v1ab) and (atp6v1c1b or LOC100696414) and (atp6v1e1b or atp6v1e1a) and atp6v1d and atp6v1h and atp6v1f) or ((LOC100710668 or atp6v1ab) and (atp6v1e1b or atp6v1e1a) and atp6v1d and atp6v1h and LOC100690645 and atp6v1f) or ((LOC100710668 or atp6v1ab) and (atp6v1e1b or atp6v1e1a) and atp6v1d and atp6v1h and LOC100690645 and atp6v1f and atp6v1g1) or ((LOC100710668 or atp6v1ab) and (atp6v1c1b or LOC100696414) and (atp6v1e1b or atp6v1e1a) and atp6v1d and atp6v1h and atp6v1f and atp6v1g1) or ((LOC100710668 or atp6v1ab) and (atp6v1e1b or atp6v1e1a) and (atp6v1b2a or atp6v1b2b) and atp6v1d and atp6v1h and LOC100690645 and atp6v1f and atp6v1g1) or ((LOC100710668 or atp6v1ab) and (atp6v1c1b or LOC100696414) and (atp6v1e1b or atp6v1e1a) and (atp6v1b2a or atp6v1b2b) and atp6v1d and atp6v1h and atp6v1f and atp6v1g1) or ((LOC100710668 or atp6v1ab) and (atp6v1c1b or LOC100696414) and (atp6v1e1b or atp6v1e1a) and (atp6v1b2a or atp6v1b2b) and atp6v1d and atp6v1h and atp6v1f) or ((LOC100710668 or atp6v1ab) and (atp6v1e1b or atp6v1e1a) and (atp6v1b2a or atp6v1b2b) and atp6v1d and atp6v1h and LOC100690645 and atp6v1f))
   Evidence: PMID 10224039, 12628346

2441. Glucuronidated Compound Transport
   bilirubin-bisglucuronoside [cytosol] <-> bilirubin-bisglucuronoside [endoplasmic reticulum]

2442. HMR_1895
   ATP [endoplasmic reticulum] + bilirubin-bisglucuronoside [endoplasmic reticulum] + H2O [endoplasmic reticulum] -> ADP [endoplasmic reticulum] + bilirubin-bisglucuronoside [extracellular] + H+ [endoplasmic reticulum] + Pi [endoplasmic reticulum]
   Genes: abcc1
   Evidence: PMID 16983557, 16847695

2443. Glucuronidated Compound Transport
   bilirubin-monoglucuronoside [cytosol] <-> bilirubin-monoglucuronoside [endoplasmic reticulum]

2444. HMR 1897
   ATP [endoplasmic reticulum] + bilirubin-monoglucuronoside [endoplasmic reticulum] + H2O [endoplasmic reticulum] -> ADP [endoplasmic reticulum] + bilirubin-monoglucuronoside [extracellular] + H+ [endoplasmic reticulum] + Pi [endoplasmic reticulum]
   Genes: abcc1
   Evidence: PMID 16983557, 16847695

2445. Beta-Tocopherol (Vit. E) Transport
   Beta-Tocopherol [extracellular] -> Beta-Tocopherol [cytosol]

2446. Benzoate Transport (Diffusion), EC 3.5.1.6
   benzoate [extracellular] <-> benzoate [cytosol]

2447. Benzene Transporter, Endoplasmic Reticulum
   benzoate [cytosol] <-> benzoate [endoplasmic reticulum]

2448. Intracellular Transport of Benzoate
   benzoate [cytosol] <-> benzoate [mitochondria]

2449. Intracellular Transport, EC 1.1.1.197
   CDP-diacylglycerol-LD-PI pool [cytosol] <-> CDP-diacylglycerol-LD-PI pool [mitochondria]

2450. Fatty Acid Intracellular Transport
   (7Z,10Z,13Z,16Z,19Z)-docosapentaenoyl-CoA [cytosol] <-> (7Z,10Z,13Z,16Z,19Z)-docosapentaenoyl-CoA [peroxisome]

2451. CO2 Nuclear Transport via Diffusion
   CO2 [nucleus] <-> CO2 [cytosol]

2452. Crmp Hs Transport, EC 2.7.7.15
   ceramide-1P pool [cytosol] <-> ceramide-1P pool [extracellular]
   Evidence: PMID 15585321

2453. Carnitine Transport Peroxisome to Mitochondria
   4,8-dimethylnonanoylcarnitine [peroxisome] <-> 4,8-dimethylnonanoylcarnitine [mitochondria]
   Evidence: PMID 12814641, 15464416

2454. Transport of Diacylglycerol, Endoplasmatic Reticulum, EC 3.5.4.4
   1,2-diacylglycerol-LD-TAG pool [endoplasmic reticulum] -> 1,2-diacylglycerol-LD-TAG pool [cytosol]

2455. Bile Acid Intracellular Transport, EC 1.14.19.1
   glycochenodeoxycholate [peroxisome] <-> glycochenodeoxycholate [cytosol]

2456. HMR_1859
   glycochenodeoxycholate [cytosol] + lepidimoide [cytosol] <-> glycochenodeoxycholate [extracellular] + lepidimoide [extracellular]

2457. Bile Acid Intracellular Transport, EC 1.14.19.1
   glycochenodeoxycholate [extracellular] <-> glycochenodeoxycholate [cytosol]

2458. HMR_1852
   glycocholate [cytosol] + lepidimoide [cytosol] <-> glycocholate [extracellular] + lepidimoide [extracellular]
   Genes: ENSONIG00000005766 or LOC100701737
   Evidence: PMID 15975683

2459. Bile Acid Intracellular Transport, EC 2.4.1.88
   glycocholate [extracellular] <-> glycocholate [cytosol]

2460. Bile Acid Intracellular Transport
   glycocholate [peroxisome] <-> glycocholate [cytosol]

2461. Dihydrofolate Reversible Mitochondrial Transport, EC 2.8.2.2
   dihydrofolate [cytosol] <-> dihydrofolate [mitochondria]
   Evidence: PMID 11375437

2462. Lipid, Flip-Flop Intracellular Transport, EC 6.3.2.17
   farnesyl-PP [peroxisome] <-> farnesyl-PP [cytosol]
   Evidence: PMID 12840657

2463. Transport of Farnesyl Diphosphate into the Endoplasmic Reticulum
   farnesyl-PP [cytosol] <-> farnesyl-PP [endoplasmic reticulum]

2464. Lipid, Flip-Flop Intracellular Transport, EC 6.3.2.17
   farnesyl-PP [peroxisome] <-> farnesyl-PP [endoplasmic reticulum]
   Evidence: PMID 12121718, 12840657, 14713247

2465. Blood Group Intracellular Transport
   Ley Glycolipid [extracellular] <-> Ley Glycolipid [cytosol]

2466. Blood Group Intracellular Transport
   Ley Glycolipid [Golgi apparatus] <-> Ley Glycolipid [cytosol]

2467. Blood Group Intracellular Transport
   Leb Glycolipid [extracellular] <-> Leb Glycolipid [cytosol]

2468. Blood Group Intracellular Transport, EC 3.2.1.51
   Leb Glycolipid [Golgi apparatus] <-> Leb Glycolipid [cytosol]

2469. Transport of Galactosyl Glucosyl Ceramide, EC 3.2.1.23
   Galactosyl Glucosyl Ceramide [cytosol] <-> Galactosyl Glucosyl Ceramide [Golgi apparatus]

2470. Transport of Galactosyl Glucosyl Ceramide, EC 3.2.1.23
   Galactosyl Glucosyl Ceramide [cytosol] <-> Galactosyl Glucosyl Ceramide [lysosome]

2471. Transport of Guanosine-5'-Diphosphate, EC 2.1.2.10
   GDP [cytosol] <-> GDP [Golgi apparatus]

2472. Secretion of L-Glycerate, EC 1.2.3.5
   (S)-Glycerate [cytosol] -> (S)-Glycerate [extracellular]
   Evidence: PMID 9604805

2473. Transport of Trans-Hexadec-2-Enoyl Coenzyme A
   (2E)-hexadecenoyl-CoA [cytosol] <-> (2E)-hexadecenoyl-CoA [peroxisome]

2474. Histamine Secretion via Secretory Vesicle (ATP Driven), EC 2.7.1.1
   ATP [cytosol] + H2O [cytosol] + histamine [cytosol] -> ADP [cytosol] + H+ [cytosol] + histamine [extracellular] + Pi [cytosol]
   Genes: slc18a1 or slc18a2
   Evidence: PMID 12827358, 15383652

2475. H+/K+ Gastric/Non-Gastric P-ATPase And ABC ATPase, EC 3.6.3.10
   ATP [cytosol] + H2O [cytosol] + K+ [extracellular] -> ADP [cytosol] + H+ [extracellular] + K+ [cytosol] + Pi [cytosol]
   Genes: LOC100698050 and LOC100690043
   Evidence: PMID 2160952, 7900835

2476. Hydroxymethylglutaryl Coenzyme A Reversible Peroxisomal Transport
   HMG-CoA [cytosol] <-> HMG-CoA [peroxisome]
   Evidence: PMID 14713247

2477. 4-Hydroxyretinoic Acid Transport, Nuclear
   4-hydroxyretinoic acid [cytosol] <-> 4-hydroxyretinoic acid [nucleus]
   Evidence: PMID 1503811

2478. H Transporter, Endoplasmic Reticulum
   H+ [cytosol] <-> H+ [endoplasmic reticulum]

2479. H Transporter, Peroxisome
   H+ [cytosol] <-> H+ [peroxisome]

2480. Hypoxanthine Faciliated Transport from Lysosome
   hypoxanthine [lysosome] <-> hypoxanthine [cytosol]
   Genes: slc29a3
   Evidence: PMID 12838422, 15701636, 2925670

2481. HMR_4848
   hypoxanthine [cytosol] <-> hypoxanthine [extracellular]
   Genes: LOC100707138 or LOC100710729
   Evidence: PMID 12838422, 168203, 3728675, 8438778, 12006583, 14747464, 16595656, 17187757, 17279066, 6778226, 7479738, 7419607, 1260500

2482. HMR_8754
   hypoxanthine [cytosol] -> hypoxanthine [peroxisome]

2483. Transport of Inosine, Faciliated, Lysosomal
   inosine [lysosome] <-> inosine [cytosol]
   Genes: slc29a3
   Evidence: PMID 12838422, 15701636, 2925670

2484. HMR_4844, EC 2.3.1.85
   adenosine [cytosol] + inosine [extracellular] <-> adenosine [extracellular] + inosine [cytosol]
   Genes: fasn
   Evidence: PMID 1550832, 8438778

2485. HMR_4845
   adenosine [extracellular] + Na+ [extracellular] -> adenosine [cytosol] + Na+ [cytosol]
   Genes: LOC100692982 or slc28a1
   Evidence: PMID 12856181, 10772724

2486. HMR_5032
   adenosine [cytosol] <-> adenosine [extracellular]
   Genes: LOC100691053 or LOC100707138 or slc29a4a or LOC100710729 or LOC100704394
   Evidence: PMID 12838422, 12006583, 14747464, 16595656, 17187757, 17279066, 7479738

2487. HMR_6355
   adenosine [extracellular] + 2 Na+ [extracellular] -> adenosine [cytosol] + 2 Na+ [cytosol]
   Genes: LOC100692982
   Evidence: PMID 12856181

2488. HMR_5031
   adenosine [cytosol] <-> adenosine [mitochondria]
   Genes: LOC100691053 or LOC100704394
   Evidence: PMID 12838422, 12006583, 14747464, 16595656, 17187757, 17279066, 7479738

2489. HMR_7714
   adenosine [cytosol] <-> adenosine [lysosome]
   Genes: slc29a3

2490. Adenosine Transport Cnt3
   adenosine [extracellular] + H+ [extracellular] <-> adenosine [cytosol] + H+ [cytosol]
   Genes: slc29a4a or LOC100692982

2491. HMR_5042
   inosine [cytosol] <-> inosine [extracellular]
   Genes: LOC100691053 or LOC100707138 or LOC100710729 or LOC100704394
   Evidence: PMID 12838422, 12006583, 14747464, 16595656, 17187757, 17279066, 7479738

2492. HMR_6353
   inosine [extracellular] + Na+ [extracellular] -> inosine [cytosol] + Na+ [cytosol]
   Genes: LOC100692982 or slc28a1
   Evidence: PMID 12856181, 10772724

2493. HMR_8910
   inosine [cytosol] <-> inosine [mitochondria]
   Genes: LOC100691053 or LOC100704394

2494. Inosine Transport in via Proton Symport, Reversible
   H+ [extracellular] + inosine [extracellular] <-> H+ [cytosol] + inosine [cytosol]
   Genes: LOC100692982

2495. HMR_6357
   inosine [extracellular] + 2 Na+ [extracellular] -> inosine [cytosol] + 2 Na+ [cytosol]
   Genes: LOC100692982
   Evidence: PMID 12856181

2496. Isopentenyl Diphosphate Transport, Endoplasmatic Reticulum, EC 5.3.3.2
   isopentenyl-pPP [endoplasmic reticulum] <-> isopentenyl-pPP [cytosol]
   Evidence: PMID 11111079

2497. HMR_3948
   isopentenyl-pPP [cytosol] <-> isopentenyl-pPP [peroxisome]

2498. Lactose Transport from Golgi to Extracellular (Via Vesicle), EC 1.14.13.9
   lactose [Golgi apparatus] -> lactose [extracellular]

2499. Transport of Lipoate  via Sodium Symport
   ATP [cytosol] + H2O [cytosol] + lipoic acid [extracellular] + Na+ [extracellular] -> ADP [cytosol] + H+ [cytosol] + lipoic acid [cytosol] + Na+ [cytosol] + Pi [cytosol]
   Genes: slc5a6a or slc5a6b
   Evidence: PMID 10329687, 10334869, 12646417, 15561972, 9516450

2500. Lysophosphatidylcholine Transport
   2-lysolecithin pool [extracellular] <-> 2-lysolecithin pool [cytosol]
   Evidence: PMID 9430701

2501. Monoacylglycerol 2 Transport, EC 1.2.1.5
   1-acylglycerol-3P pool [extracellular] <-> 1-acylglycerol-3P pool [cytosol]
   Evidence: PMID 10344773

2502. Sodium Transport (Uniport)
   Na+ [extracellular] <-> Na+ [cytosol]
   Genes: ENSONIG00000003632 or slc5a5 or slc5a3b or LOC100707934
   Evidence: PMID 10893432, 11024018, 11034615, 12679487, 12748858, 1372904, 15546855, 2490366, 7537337, 7789985, 8063771, 8559252, 8806637, 9341168

2503. Sodium/Ammonium Proton Antiporter
   Na+ [cytosol] + NH4+ [extracellular] <-> Na+ [extracellular] + NH4+ [cytosol]
   Genes: ENSONIG00000010751 or ENSONIG00000013755 or LOC100692172 or slc9a1b or slc9a2 or slc9a1a or ENSONIG00000017731
   Evidence: PMID 10444453, 12845533, 2536298, 2581505, 7631746, 8199403, 8595899

2504. Transport of Ammonium ion via Proton Antiport, EC 2.7.4.6
   H+ [extracellular] + NH4+ [cytosol] <-> H+ [cytosol] + NH4+ [extracellular]
   Genes: rhbg or rhag
   Evidence: PMID 10444453, 11024028, 12920597, 1417776, 14966114, 15284342, 8595899

2505. Transport of Ammonium ion, Nuclear
   NH4+ [cytosol] <-> NH4+ [nucleus]

2506. Transport of Ammonium ion, Peroxisomal, EC 2.7.4.6
   NH4+ [cytosol] <-> NH4+ [peroxisome]

2507. Fatty Acid Intracellular Transport
   octanoyl-CoA [cytosol] <-> octanoyl-CoA [peroxisome]

2508. 4-Oxo-Retinoic Acid Transport, Nuclear
   4-oxo-13-cis-retinoate [cytosol] <-> 4-oxo-13-cis-retinoate [nucleus]
   Evidence: PMID 1503811

2509. 13-Cis-4-Oxo-Retinoic Acid Transport, Nuclear
   13-cis-oxo-retinoate [cytosol] <-> 13-cis-oxo-retinoate [nucleus]
   Evidence: PMID 1503811

2510. Oxalate Transport Out of Peroxisome, EC 4.1.1.23
   oxalate [peroxisome] -> oxalate [cytosol]
   Evidence: PMID 15240345

2511. Phosphatidate Scramblase
   phosphatidate-LD-TAG pool [cytosol] <-> phosphatidate-LD-TAG pool [endoplasmic reticulum]
   Evidence: PMID 10856717

2512. Phosphatidate Scramblase
   phosphatidate-LD-TAG pool [cytosol] <-> phosphatidate-LD-TAG pool [Golgi apparatus]
   Evidence: PMID 10856717

2513. Phosphatidate Transport, Nuclear
   phosphatidate-LD-TAG pool [cytosol] <-> phosphatidate-LD-TAG pool [nucleus]

2514. Phosphatidylcholine Flippase, EC 3.6.3.1
   ATP [cytosol] + H2O [cytosol] + PC-LD pool [mitochondria] -> ADP [cytosol] + H+ [cytosol] + PC-LD pool [cytosol] + Pi [cytosol]
   Genes: atp10a
   Evidence: PMID 10856717, 11353404

2515. HMR_0476
   ATP [cytosol] + H2O [cytosol] + PC-LD pool [cytosol] -> ADP [cytosol] + H+ [cytosol] + PC-LD pool [extracellular] + Pi [cytosol]
   Genes: abca1b or ENSONIG00000006138 or LOC100694252
   Evidence: PMID 16858612

2516. HMR_0734
   PC-LD pool [cytosol] <-> PC-LD pool [Golgi apparatus]

2517. Transport of Phosphatidylcholine
   PC-LD pool [cytosol] -> PC-LD pool [extracellular]

2518. Phosphatidylcholine Scramblase
   PC-LD pool [cytosol] <-> PC-LD pool [nucleus]

2519. Fatty Acid Transport via Diffusion, EC 1.14.99.1
   Phytanate [extracellular] <-> Phytanate [cytosol]

2520. Phosphate Transport, Endoplasmic Reticulum
   Pi [endoplasmic reticulum] <-> Pi [cytosol]
   Genes: slc37a4a
   Evidence: PMID 11879177

2521. Phosphate Transporter, Peroxisome, EC 2.4.1.198
   Pi [cytosol] <-> Pi [peroxisome]

2522. Transport of Pristanal, Peroxisomal
   2(S)-pristanal [peroxisome] <-> 2(S)-pristanal [cytosol]

2523. Transport of Pristanic Acid, Peroxisomal, EC 1.13.11.27
   pristanic acid [peroxisome] <-> pristanic acid [cytosol]

2524. Transport (ATP-Dependent) into Extracellular Space
   ATP [cytosol] + H2O [cytosol] + pristanic acid [cytosol] -> ADP [cytosol] + H+ [cytosol] + Pi [cytosol] + pristanic acid [extracellular]
   Evidence: PMID 9831619, 5555776, 23104810

2525. Pyridoxamine 5'-Phosphate Transport via Diffusion, Mitochondrial
   pyridoxamine-phosphate [cytosol] <-> pyridoxamine-phosphate [mitochondria]
   Evidence: PMID 6263901, 7174673

2526. Pyridoxal 5'-Phosphate Transport via Diffusion, Mitochondrial
   pyridoxal-phosphate [cytosol] <-> pyridoxal-phosphate [mitochondria]
   Evidence: PMID 6263901, 7174673

2527. 13-Cis-Retinoic Acid Transport, Nuclear, EC 2.4.2.2
   13-cis-retinoate [cytosol] <-> 13-cis-retinoate [nucleus]
   Evidence: PMID 1503811

2528. Fatty Acid Retinol Efflux
   retinyl-ester [cytosol] -> retinyl-ester [extracellular]
   Evidence: PMID 1503811

2529. Fatty Acid Retinol Efflux (9-Cis)
   Fatty Acid 9-Cis-Retinol [cytosol] -> Fatty Acid 9-Cis-Retinol [extracellular]
   Evidence: PMID 1503811

2530. Sterol Carrier Protein 2, EC 1.5.1.10
   4,8-Dimethylnonanoyl Coenzyme A [cytosol] <-> 4,8-Dimethylnonanoyl Coenzyme A [peroxisome]
   Genes: scp2a or scp2b
   Evidence: PMID 1703300

2531. Ser/Thr Transport (from Golgi to Lysosome)
   Protein-Linked Serine Or Threonine Residue (O-Glycosylation Site) [Golgi apparatus] <-> Protein-Linked Serine Or Threonine Residue (O-Glycosylation Site) [lysosome]
   Evidence: PMID 10811962, 11161786

2532. Thiamine Diphosphate Transport in via Anion Antiport, Mitochondria
   2 H2O [mitochondria] + thiamin-PP [cytosol] -> 2 H2O [cytosol] + thiamin-PP [mitochondria]
   Evidence: PMID 12014993

2533. Thiamine Triphosphate Transport in via Anion Antiport
   3 H2O [extracellular] + thiamin-PPP [cytosol] -> 3 H2O [cytosol] + thiamin-PPP [extracellular]
   Genes: slc19a1
   Evidence: PMID 10542220, 14770311

2534. Fatty Acid Intracellular Transport
   (5Z,8Z,11Z,14Z,17Z)-eicosapentaenoyl-CoA [cytosol] <-> (5Z,8Z,11Z,14Z,17Z)-eicosapentaenoyl-CoA [peroxisome]

2535. 27 Hydroxy Cholesterol Transport
   26-hydroxycholesterol [endoplasmic reticulum] <-> 26-hydroxycholesterol [mitochondria]

2536. Transport of 26-Hydroxycholesterol, Intracellular
   26-hydroxycholesterol [mitochondria] <-> 26-hydroxycholesterol [cytosol]

2537. Transport of 26-Hydroxycholesterol, Extracellular Space, within Lipoproteins
   26-hydroxycholesterol [cytosol] -> 26-hydroxycholesterol [extracellular]
   Evidence: PMID 10998465

2538. Lipid, Flip-Flop Intracellular Transport
   5beta-cholestane-3alpha,7alpha-diol [cytosol] <-> 5beta-cholestane-3alpha,7alpha-diol [endoplasmic reticulum]
   Evidence: PMID 12840657

2539. Lipid, Flip-Flop Intracellular Transport
   7alpha,12alpha-dihydroxycholest-4-en-3-one [mitochondria] <-> 7alpha,12alpha-dihydroxycholest-4-en-3-one [endoplasmic reticulum]
   Evidence: PMID 12840657

2540. HMR_1592
   7alpha,12alpha-dihydroxycholest-4-en-3-one [endoplasmic reticulum] + ATP [endoplasmic reticulum] + H2O [endoplasmic reticulum] -> 7alpha,12alpha-dihydroxycholest-4-en-3-one [cytosol] + ADP [endoplasmic reticulum] + H+ [endoplasmic reticulum] + Pi [endoplasmic reticulum]
   Evidence: PMID 12543708

2541. HMR_1593
   7alpha,12alpha-dihydroxycholest-4-en-3-one [cytosol] <-> 7alpha,12alpha-dihydroxycholest-4-en-3-one [endoplasmic reticulum]
   Evidence: PMID 12543708

2542. Transport of 7Alpha, 12Alpha-Dihydroxycholest-4-En-3-One, Active Transport
   7alpha,12alpha-dihydroxycholest-4-en-3-one [cytosol] + ATP [cytosol] + H2O [cytosol] -> ADP [cytosol] + H+ [cytosol] + Pi [cytosol] + 7alpha,12alpha-dihydroxycholest-4-en-3-one [extracellular]
   Genes: abcc10 or abcb11b or abcc6a or LOC100708507 or ENSONIG00000030995
   Evidence: PMID 19498215

2543. Cholesterol Ester Transporter
   Cholesterol Ester [extracellular] <-> Cholesterol Ester [cytosol]
   Evidence: PMID 12840657

2544. 24 Trihydroxy Cholesterol Transport, EC 6.2.1.7
   cholest-5-ene-3beta,7alpha,24(S)-triol [endoplasmic reticulum] <-> cholest-5-ene-3beta,7alpha,24(S)-triol [cytosol]

2545. 24 Trihydroxy Cholesterol Transport, EC 6.2.1.7
   cholest-5-ene-3beta,7alpha,24(S)-triol [cytosol] <-> cholest-5-ene-3beta,7alpha,24(S)-triol [extracellular]

2546. 25 Trihydroxy Cholesterol Transport, EC 6.2.1.7
   cholest-5-ene-3beta,7alpha,25-triol [endoplasmic reticulum] <-> cholest-5-ene-3beta,7alpha,25-triol [cytosol]

2547. 25 Trihydroxy Cholesterol Transport, EC 6.2.1.7
   cholest-5-ene-3beta,7alpha,25-triol [cytosol] <-> cholest-5-ene-3beta,7alpha,25-triol [extracellular]

2548. 27 Trihydroxy Cholesterol Transport
   cholest-5-ene-3beta,7alpha,27-triol [endoplasmic reticulum] <-> cholest-5-ene-3beta,7alpha,27-triol [cytosol]

2549. 27 Trihydroxy Cholesterol Transport
   cholest-5-ene-3beta,7alpha,27-triol [cytosol] <-> cholest-5-ene-3beta,7alpha,27-triol [extracellular]

2550. Transport Reaction
   arachidonate [lysosome] -> arachidonate [endoplasmic reticulum]
   Evidence: PMID 11023036, 12739169, 12856180, 12883891, 1554704, 18021224, 4553030, 793184, 8725559, 8781017

2551. Transport Reaction
   palmitate [lysosome] -> palmitate [endoplasmic reticulum]
   Evidence: PMID 11023036, 12739169, 12856180, 12883891, 1554704, 18021224, 4553030, 793184, 8725559, 8781017

2552. Vesicular Transport
   linoleate [lysosome] -> linoleate [endoplasmic reticulum]
   Evidence: PMID 11023036, 12739169, 12856180, 12883891, 1554704, 18021224, 4553030, 793184, 8725559, 8781017

2553. Postulated Transport Reaction
   lanosterol [endoplasmic reticulum] -> lanosterol [peroxisome]
   Evidence: PMID 11023036, 12739169, 12856180, 12883891, 1554704, 18021224, 4553030, 793184, 8725559, 8781017

2554. Postulated Transport Reaction
   choloyl-CoA [endoplasmic reticulum] <-> choloyl-CoA [cytosol]
   Evidence: PMID 10884298, 6469982

2555. HMR_1656
   choloyl-CoA [cytosol] <-> choloyl-CoA [peroxisome]
   Evidence: PMID 10884298, 6469982

2556. HMR 7758
   choloyl-CoA [cytosol] + H+ [inner mitochondria] -> choloyl-CoA [mitochondria] + H+ [mitochondria]
   Genes: dbi

2557. Postulated Transport Reaction
   25(R)DHCA-CoA [endoplasmic reticulum] + ATP [endoplasmic reticulum] + H2O [endoplasmic reticulum] -> 25(R)DHCA-CoA [peroxisome] + ADP [endoplasmic reticulum] + H+ [endoplasmic reticulum] + Pi [endoplasmic reticulum]
   Evidence: PMID 12543708, 17034878

2558. Vesicular Transport
   ATP [peroxisome] + H2O [peroxisome] + taurocholate [peroxisome] -> ADP [peroxisome] + H+ [peroxisome] + Pi [peroxisome] + taurocholate [extracellular]
   Evidence: PMID 12663868, 14716480, 15209530, 15297262, 1599411, 17416343, 9068608

2559. Postulated Transport Reaction
   3alpha,7alpha-dihydroxy-5beta-cholest-24-enoyl-CoA [mitochondria] <-> 3alpha,7alpha-dihydroxy-5beta-cholest-24-enoyl-CoA [cytosol]
   Evidence: PMID 10884298, 6469982

2560. Vesicular Transport
   ATP [peroxisome] + H2O [peroxisome] + taurochenodeoxycholate [peroxisome] -> ADP [peroxisome] + H+ [peroxisome] + Pi [peroxisome] + taurochenodeoxycholate [extracellular]
   Evidence: PMID 15297262, 17416343

2561. Vesicular Transport, EC 3.1.1.13
   gamma-linolenate [lysosome] -> gamma-linolenate [endoplasmic reticulum]
   Evidence: PMID 11023036, 12739169, 12856180, 12883891, 1554704, 18021224, 4553030, 793184, 8725559, 8781017

2562. Vesicular Transport, EC 3.1.1.13
   oleate [lysosome] -> oleate [endoplasmic reticulum]
   Evidence: PMID 11023036, 12739169, 12856180, 12883891, 1554704, 18021224, 4553030, 793184, 8725559, 8781017

2563. Vesicular Transport, EC 3.1.1.13
   palmitolate [lysosome] -> palmitolate [endoplasmic reticulum]
   Evidence: PMID 11023036, 12739169, 12856180, 12883891, 1554704, 18021224, 4553030, 793184, 8725559, 8781017

2564. Vesicular Transport
   linolenate [lysosome] -> linolenate [endoplasmic reticulum]
   Evidence: PMID 11023036, 12739169, 12856180, 12883891, 1554704, 18021224, 4553030, 793184, 8725559, 8781017

2565. Vesicular Transport
   dihomo-gamma-linolenate [lysosome] -> dihomo-gamma-linolenate [endoplasmic reticulum]
   Evidence: PMID 11023036, 12739169, 12856180, 12883891, 1554704, 18021224, 4553030, 793184, 8725559, 8781017

2566. Free Diffusion, EC 4.2.1.1
   formaldehyde [extracellular] <-> formaldehyde [cytosol]
   Evidence: PMID 10938543, 11493685, 12713833, 12747791, 14640555, 17259996, 17504134, 17826101, 7011879, 7672338

2567. HMR_8532
   formaldehyde [cytosol] <-> formaldehyde [mitochondria]

2568. HMR 3867
   formaldehyde [cytosol] <-> formaldehyde [peroxisome]

2569. HMR_8531
   formaldehyde [cytosol] <-> formaldehyde [lysosome]

2570. Facilitated Diffusion, EC 4.2.1.1
   Pi [cytosol] -> Pi [extracellular]
   Evidence: PMID 10938543, 11493685, 12713833, 12747791, 14640555, 17259996, 17504134, 17826101, 7011879, 7672338

2571. Active Transport, EC 3.4.19.9
   thioredoxin [cytosol] -> thioredoxin [mitochondria]
   Evidence: PMID 12930836, 16288981, 911815

2572. Postulated Transport Reaction, EC 2.3.1.86
   palmitoleoyl-CoA [cytosol] <-> palmitoleoyl-CoA [mitochondria]

2573. Glycoside-Pentoside-Hexuronide (Gph):Cation Symporter Tcdb:2.A.28.1.1
   2 Na+ [extracellular] + Chenodeoxycholate [extracellular] -> 2 Na+ [cytosol] + Chenodeoxycholate [cytosol]
   Genes: ENSONIG00000005766 or LOC100701737
   Evidence: PMID 11076396, 11819755, 17404808, 6384004

2574. Facilitated Diffusion
   Chenodeoxycholate [cytosol] <-> Chenodeoxycholate [endoplasmic reticulum]
   Evidence: PMID 15975683

2575. Formation of Sulfochenodeoxycholate
   PAPS + Chenodeoxycholate -> H+ + PAP + sulfochenodeoxycholate  (cytosol)
   Genes: ENSONIG00000007254 or LOC109194237 or LOC100689712 or LOC109194288 or LOC100706428 or ENSONIG00000039142 or LOC100694390 or ENSONIG00000039747 or LOC100694119
   Evidence: PMID 19131563, 16949895

2576. Transport of Bile Acid, Sulfochenodeoxycholate, Active Transport
   ATP [cytosol] + H2O [cytosol] + sulfochenodeoxycholate [cytosol] -> ADP [cytosol] + H+ [cytosol] + Pi [cytosol] + sulfochenodeoxycholate [extracellular]
   Genes: abcg2b or LOC100712200 or abcc4 or ENSONIG00000011902
   Evidence: PMID 19498215

2577. HMR_5439
   2 Na+ [extracellular] + sulfochenodeoxycholate [extracellular] -> 2 Na+ [cytosol] + sulfochenodeoxycholate [cytosol]
   Genes: ENSONIG00000005766 or LOC100701737 or ENSONIG00000028469
   Evidence: PMID 11076396, 11819755, 17404808, 6384004

2578. ATP-Binding Cassette (ABC) Tcdb:3.A.1.211.1, EC 1.3.1.27
   ATP [cytosol] + H2O [cytosol] + Gm4-Pool [cytosol] -> ADP [cytosol] + H+ [cytosol] + Pi [cytosol] + Gm4-Pool [extracellular]
   Genes: abca1b or LOC100694252
   Evidence: PMID 16858612

2579. Utilized Transport
   gamma-linolenoyl-CoA [cytosol] <-> gamma-linolenoyl-CoA [endoplasmic reticulum]
   Evidence: PMID 10049700, 10574970, 11389679, 11557028, 11564694, 12824232, 12930836, 14574404, 16288981, 911815

2580. Utilized Transport
   dihomo-gamma-linolenoyl-CoA [cytosol] <-> dihomo-gamma-linolenoyl-CoA [endoplasmic reticulum]
   Evidence: PMID 10049700, 10574970, 11389679, 11557028, 11564694, 12824232, 12930836, 14574404, 16288981, 911815

2581. Phosphate Transport In/Out via Na+ Symporter
   1.5 Na+ [extracellular] + Pi [extracellular] <-> 1.5 Na+ [cytosol] + Pi [cytosol]
   Genes: ENSONIG00000003599 or slc20a1a or slc20a2
   Evidence: PMID 12759754

2582. Transport of Acetylcarnitine from Peroxisomes to Cytosol
   O-acetylcarnitine [peroxisome] <-> O-acetylcarnitine [cytosol]
   Genes: LOC100711277

2583. O-Acetylcarnintine Transport into Mitochondria via Diffusion, EC 3.1.3.2
   O-acetylcarnitine [cytosol] <-> O-acetylcarnitine [mitochondria]
   Genes: LOC100711277
   Evidence: PMID 14598172, 977593

2584. Transport of O-Acetylcarnitine
   Na+ [cytosol] + O-acetylcarnitine [cytosol] <-> Na+ [extracellular] + O-acetylcarnitine [extracellular]
   Genes: si:dkey-166k12.1 or slc22a4 or oatx or si:dkey-119m7.4

2585. Transport of Acetyl Carnitine
   O-acetylcarnitine [extracellular] <-> O-acetylcarnitine [cytosol]

2586. Transport of Dimethylnonanoylcarnitine from Peroxisomes to Cytosol
   4,8-dimethylnonanoylcarnitine [peroxisome] <-> 4,8-dimethylnonanoylcarnitine [cytosol]
   Genes: LOC100711277

2587. Transport of Docosapentenoylcoa into Peroxisomes.
   (4Z,7Z,10Z,13Z,16Z)-docosapentaenoyl-CoA [cytosol] + ATP [cytosol] + H2O [cytosol] -> (4Z,7Z,10Z,13Z,16Z)-docosapentaenoyl-CoA [peroxisome] + ADP [cytosol] + H+ [cytosol] + Pi [cytosol]
   Genes: abcd1 and abcd2
   Evidence: PMID 18854420

2588. Transport of 13-Docosenoylcoa into Peroxisomes
   ATP [cytosol] + H2O [cytosol] + 13-Docosenoyl Coenzyme A [cytosol] -> ADP [cytosol] + H+ [cytosol] + Pi [cytosol] + 13-Docosenoyl Coenzyme A [peroxisome]
   Genes: abcd1 and abcd2
   Evidence: PMID 18854420

2589. Transport of Behenoylcoa into Peroxisomes
   ATP [cytosol] + docosanoyl-CoA [cytosol] + H2O [cytosol] -> ADP [cytosol] + docosanoyl-CoA [peroxisome] + H+ [cytosol] + Pi [cytosol]
   Genes: abcd1 and abcd2
   Evidence: PMID 18854420

2590. Transport of Nervonylcoa into Peroxisomes
   (15Z)-tetracosenoyl-CoA [cytosol] + ATP [cytosol] + H2O [cytosol] -> (15Z)-tetracosenoyl-CoA [peroxisome] + ADP [cytosol] + H+ [cytosol] + Pi [cytosol]
   Genes: abcd1 and abcd2
   Evidence: PMID 18854420

2591. Transport of Phytanoylcoa from Cytosol to Peroxisomes.
   ATP [cytosol] + H2O [cytosol] + phytanoyl-CoA [cytosol] -> ADP [cytosol] + H+ [cytosol] + phytanoyl-CoA [peroxisome] + Pi [cytosol]
   Genes: abcd3a
   Evidence: PMID 11356164

2592. Transport of Stearidonylcoa into Peroxisomes.
   (6Z,9Z,12Z,15Z)-octadecatetraenoyl-CoA [cytosol] + ATP [cytosol] + H2O [cytosol] -> ADP [cytosol] + H+ [cytosol] + Pi [cytosol] + (6Z,9Z,12Z,15Z)-octadecatetraenoyl-CoA [peroxisome]
   Genes: abcd1

2593. Transport of Alanylalanine by the Apical Pept1 Amino Acid Transporters
   H+ [extracellular] + D-alanyl-D-alanine [extracellular] -> H+ [cytosol] + D-alanyl-D-alanine [cytosol]
   Genes: slc15a1a or slc15a1b
   Evidence: PMID 7858848, 14965252, 14977407, 10330047

2594. Transport of L-Carnosine by the Apical Pept1 Amino Acid Transporters
   H+ [extracellular] + carnosine [extracellular] -> carnosine [cytosol] + H+ [cytosol]
   Genes: slc15a1a or slc15a1b
   Evidence: PMID 7858848, 14965252, 14977407, 10330047

2595. Transport of Carnosine
   carnosine [extracellular] <-> carnosine [cytosol]

2596. Transport of L-Carnosine by Hpt3 Or Hpt4 Peptide Transporter
   carnosine [lysosome] -> carnosine [cytosol]
   Genes: slc15a4
   Evidence: PMID 16289537, 12905028, 17681807

2597. Transport of Glycyl-Glycine by the Apical Pept1 Amino Acid Transporters
   Glycyl-Glycine [extracellular] -> Glycyl-Glycine [cytosol]
   Genes: slc15a1a or slc15a1b
   Evidence: PMID 7858848, 14965252, 14977407, 10330047

2598. Transport of Glycylphenylalanine by the Apical Pept1 Amino Acid Transporters
   H+ [extracellular] + Glycyl-Phenylalanine [extracellular] -> H+ [cytosol] + Glycyl-Phenylalanine [cytosol]
   Genes: slc15a1a or slc15a1b
   Evidence: PMID 7858848, 14965252, 14977407, 10330047